One subsystem of 2219225.11 (emmamglass/ProbioticsAndWomensHealth), a genome-scale metabolic model of Pseudomonas asiatica: 36 reactions and 46 genes.
The model file names no subsystems; reactions are grouped by the subsystem or pathway that their identifiers have in BiGG, VMH, KEGG or MetaCyc, so a group may be only a fragment of its pathway.
The model names genes by KEGG entries, such as ppuh:B479_19350. These are probably homologs, not this organism's own genes.

1. Acyl-Coenzyme A Ligase, EC 6.2.1.3
   ATP + CoA + Palmitate -> PPi + AMP + H+ + Palmitoyl-CoA  (cytosol)
   Genes: ppuh:B479_19350 or dps:DP0555 or bgm:CAL15_20670 or acx:Achr_14370 or gej:A0V43_07685 or vbo:CKY39_24365 or mcub:MCBB_2097 or ppuh:B479_19345 or mara:D0851_13905 or ggh:GHH_c28590

2. (3R)-3-Hydroxypalmitoyl-[acyl-carrier-protein]:NADP+ oxidoreductase, EC 1.1.1.100, 2.3.1.85, 2.3.1.86
   R-3-hydroxypalmitoyl-acyl-carrierprotein- + NADP + 2 H+ <-> NADPH + 3-oxohexadecanoyl-acp  (cytosol)
   Genes: thet:F1847_01145 or bli:BL03119 or pmq:PM3016_3898 or pvc:G3341_09035 or mvc:MSVAZ_2437 or pfib:PI93_003135 or dwd:DSCW_59060 or ppuh:B479_07205 or ppu:PP_1914 or acit:HPK19_04135 or ppuh:B479_12060 or pagh:NIES204_35430 or idi:CWC33_10415 or bsd:BLASA_2571 or mro:MROS_2738 or cag:Cagg_0630 or amag:I533_04885 or bts:Btus_0756 or ppuh:B479_03415

3. 3-oxoacyl-[acyl-carrier-protein] synthase, EC 2.3.1.179, 2.3.1.180, 2.3.1.41
   Myristoyl-ACP + Malonyl-acyl-carrierprotein- <-> 3-oxohexadecanoyl-acp + CO2 + ACP  (cytosol)
   Genes: ppuh:B479_12045 or snr:SNOUR_18690 or ppt:PPS_3574 or ppuh:B479_07490 or ppuh:B479_12050 or lpav:PLANPX_0039

4. 3-oxo-hexanoyl-[acyl-carrier protein] synthase, EC 2.3.1.179, 2.3.1.180, 2.3.1.41
   Butyryl-ACP + Malonyl-acyl-carrierprotein- <-> 3-Oxohexanoyl-[acp] + CO2 + ACP  (cytosol)
   Genes: ppuh:B479_12045 or snr:SNOUR_18690 or ppt:PPS_3574 or ppuh:B479_07490 or ppuh:B479_12050 or lpav:PLANPX_0039

5. 3-Hydroxyhexanoyl-[Acyl-Carrier Protein] Reductase, EC 1.1.1.100, 2.3.1.85, 2.3.1.86
   D-3-Hydroxyhexanoyl-[acp] + NADP <-> NADPH + 3-Oxohexanoyl-[acp]  (cytosol)
   Genes: thet:F1847_01145 or bli:BL03119 or pmq:PM3016_3898 or pvc:G3341_09035 or mvc:MSVAZ_2437 or pfib:PI93_003135 or dwd:DSCW_59060 or ppuh:B479_07205 or ppu:PP_1914 or acit:HPK19_04135 or ppuh:B479_12060 or pagh:NIES204_35430 or idi:CWC33_10415 or bsd:BLASA_2571 or mro:MROS_2738 or cag:Cagg_0630 or amag:I533_04885 or bts:Btus_0756 or ppuh:B479_03415

6. 3-oxo-decanoyl-[acyl-carrier protein] synthase, EC 2.3.1.179, 2.3.1.180, 2.3.1.41
   Octanoyl-ACP + Malonyl-acyl-carrierprotein- <-> 3-oxodecanoyl-acp + CO2 + ACP  (cytosol)
   Genes: ppuh:B479_12045 or snr:SNOUR_18690 or ppt:PPS_3574 or ppuh:B479_07490 or ppuh:B479_12050 or lpav:PLANPX_0039

7. (3R)-3-Hydroxydecanoyl-[acyl-carrier-protein]:NADP+ oxidoreductase, EC 1.1.1.100, 2.3.1.85, 2.3.1.86
   (R)-3-Hydroxydecanoyl-[acyl-carrier protein] + NADP <-> NADPH + H+ + 3-oxodecanoyl-acp  (cytosol)
   Genes: thet:F1847_01145 or bli:BL03119 or pmq:PM3016_3898 or pvc:G3341_09035 or mvc:MSVAZ_2437 or pfib:PI93_003135 or dwd:DSCW_59060 or ppuh:B479_07205 or ppu:PP_1914 or acit:HPK19_04135 or ppuh:B479_12060 or pagh:NIES204_35430 or idi:CWC33_10415 or bsd:BLASA_2571 or mro:MROS_2738 or cag:Cagg_0630 or amag:I533_04885 or bts:Btus_0756 or ppuh:B479_03415

8. Beta-Ketoacyl-Acp Synthetase, EC 2.3.1.179, 2.3.1.180, 2.3.1.41
   Dodecanoyl-ACP + Malonyl-acyl-carrierprotein- <-> 3-oxotetradecanoyl-acp + CO2 + ACP  (cytosol)
   Genes: ppuh:B479_12045 or snr:SNOUR_18690 or ppt:PPS_3574 or ppuh:B479_07490 or ppuh:B479_12050 or lpav:PLANPX_0039

9. 3-Oxo-Meristoyl-[Acyl-Carrier Protein] Reductase, EC 1.1.1.100, 2.3.1.85, 2.3.1.86
   NADP + HMA <-> NADPH + 3-oxotetradecanoyl-acp  (cytosol)
   Genes: thet:F1847_01145 or bli:BL03119 or pmq:PM3016_3898 or pvc:G3341_09035 or mvc:MSVAZ_2437 or pfib:PI93_003135 or dwd:DSCW_59060 or ppuh:B479_07205 or ppu:PP_1914 or acit:HPK19_04135 or ppuh:B479_12060 or pagh:NIES204_35430 or idi:CWC33_10415 or bsd:BLASA_2571 or mro:MROS_2738 or cag:Cagg_0630 or amag:I533_04885 or bts:Btus_0756 or ppuh:B479_03415

10. 3-oxo-octanoyl-[acyl-carrier protein] synthase, EC 2.3.1.179, 2.3.1.180, 2.3.1.41
   Hexanoyl-ACP + H+ + Malonyl-acyl-carrierprotein- <-> 3-oxooctanoyl-acp + CO2 + ACP  (cytosol)
   Genes: ppuh:B479_12045 or snr:SNOUR_18690 or ppt:PPS_3574 or ppuh:B479_07490 or ppuh:B479_12050 or lpav:PLANPX_0039

11. (3R)-3-Hydroxyoctanoyl-[acyl-carrier-protein]:NADP+ oxidoreductase, EC 1.1.1.100, 2.3.1.85, 2.3.1.86
   (R)-3-Hydroxyoctanoyl-[acyl-carrier protein] + NADP <-> NADPH + H+ + 3-oxooctanoyl-acp  (cytosol)
   Genes: thet:F1847_01145 or bli:BL03119 or pmq:PM3016_3898 or pvc:G3341_09035 or mvc:MSVAZ_2437 or pfib:PI93_003135 or dwd:DSCW_59060 or ppuh:B479_07205 or ppu:PP_1914 or acit:HPK19_04135 or ppuh:B479_12060 or pagh:NIES204_35430 or idi:CWC33_10415 or bsd:BLASA_2571 or mro:MROS_2738 or cag:Cagg_0630 or amag:I533_04885 or bts:Btus_0756 or ppuh:B479_03415

12. Acetoacetyl-[Acyl-Carrier Protein] Synthase, EC 2.3.1.179, 2.3.1.180, 2.3.1.41
   Acetyl-ACP + Malonyl-acyl-carrierprotein- <-> Acetoacetyl-ACP + CO2 + ACP  (cytosol)
   Genes: ppuh:B479_12045 or snr:SNOUR_18690 or ppt:PPS_3574 or ppuh:B479_07490 or ppuh:B479_12050 or lpav:PLANPX_0039

13. (3R)-3-Hydroxybutanoyl-[acyl-carrier protein]:NADP+ oxidoreductase, EC 1.1.1.100, 2.3.1.85, 2.3.1.86
   (R)-3-Hydroxybutanoyl-[acyl-carrier protein] + NADP <-> NADPH + Acetoacetyl-ACP  (cytosol)
   Genes: thet:F1847_01145 or bli:BL03119 or pmq:PM3016_3898 or pvc:G3341_09035 or mvc:MSVAZ_2437 or pfib:PI93_003135 or dwd:DSCW_59060 or ppuh:B479_07205 or ppu:PP_1914 or acit:HPK19_04135 or ppuh:B479_12060 or pagh:NIES204_35430 or idi:CWC33_10415 or bsd:BLASA_2571 or mro:MROS_2738 or cag:Cagg_0630 or amag:I533_04885 or bts:Btus_0756 or ppuh:B479_03415

14. 3-oxo-dodecanoyl-[acyl-carrier protein] synthase, EC 2.3.1.179, 2.3.1.180, 2.3.1.41
   Decanoyl-ACP + Malonyl-acyl-carrierprotein- <-> 3-oxododecanoyl-acp + CO2 + ACP  (cytosol)
   Genes: ppuh:B479_12045 or snr:SNOUR_18690 or ppt:PPS_3574 or ppuh:B479_07490 or ppuh:B479_12050 or lpav:PLANPX_0039

15. 3-Oxo-Dodecanoyl-[Acyl-Carrier Protein] Reductase, EC 1.1.1.100, 2.3.1.85, 2.3.1.86
   D-3-Hydroxydodecanoyl-[acp] + NADP <-> NADPH + 3-oxododecanoyl-acp  (cytosol)
   Genes: thet:F1847_01145 or bli:BL03119 or pmq:PM3016_3898 or pvc:G3341_09035 or mvc:MSVAZ_2437 or pfib:PI93_003135 or dwd:DSCW_59060 or ppuh:B479_07205 or ppu:PP_1914 or acit:HPK19_04135 or ppuh:B479_12060 or pagh:NIES204_35430 or idi:CWC33_10415 or bsd:BLASA_2571 or mro:MROS_2738 or cag:Cagg_0630 or amag:I533_04885 or bts:Btus_0756 or ppuh:B479_03415

16. 3-Oxoacyl-[Acyl-Carrier-Protein] Synthase Homolog, EC 2.3.1.-, 2.3.1.179, 2.3.1.41
   hexadecanoyl-acp + H+ + Malonyl-acyl-carrierprotein- <-> 3-Oxostearoyl-[acp] + CO2 + ACP  (cytosol)
   Genes: ppuh:B479_12045 or snr:SNOUR_18690 or ppt:PPS_3574 or ppuh:B479_07490 or ppuh:B479_12050 or lpav:PLANPX_0039

17. FabD, EC 2.3.1.39, 2.3.1.85, 2.3.1.86
   H+ + Malonyl-CoA + ACP <-> CoA + Malonyl-acyl-carrierprotein-  (cytosol)
   Genes: pmon:X969_05695 or ppuh:B479_14760

18. Fatty-Acyl-Acp Hydrolase (N-C8:0), EC 3.1.2.-, 3.1.2.14
   H2O + Octanoyl-ACP <-> octanoate + H+ + ACP  (cytosol)
   Genes: ncn:BZZ01_06855

19. Fatty-Acyl-Acp Hydrolase (N-C10:0), EC 3.1.2.-, 3.1.2.14
   H2O + Decanoyl-ACP <-> Decanoate + H+ + ACP  (cytosol)
   Genes: ncn:BZZ01_06855

20. 3.1.2.21-RXN, EC 3.1.2.14
   H2O + Dodecanoyl-ACP <-> ddca + H+ + ACP  (cytosol)
   Genes: ncn:BZZ01_06855

21. ACCOACr, EC 6.4.1.2
   ATP + Acetyl-CoA + H2CO3 -> Malonyl-CoA + ADP + Phosphate + H+  (cytosol)
   Genes: ppuh:B479_06090 or ppt:PPS_1583 or ppuh:B479_03305 or rsd:TGRD_492 or ppt:PPS_0555

22. 2enoyl-acp reductase (c4:0), EC 1.3.1.9, 2.3.1.86
   NAD + Butyryl-ACP <-> But-2-enoyl-[acyl-carrier protein] + NADH + 2 H+  (cytosol)
   Genes: ppuh:B479_22445

23. Crotonoyl-[Acyl-Carrier-Protein] Hydratase, EC 4.2.1.58
   (R)-3-Hydroxybutanoyl-[acyl-carrier protein] <-> H2O + But-2-enoyl-[acyl-carrier protein]  (cytosol)
   Genes: ppu:PP_4174 or ppt:PPS_1197

24. C-acyltransferase(decarboxylating, oxoacyl- and enoyl-reducing), EC 1.3.1.9, 2.3.1.86
   NAD + Myristoyl-ACP <-> (2E)-Tetradecenoyl-[acp] + NADH + 2 H+  (cytosol)
   Genes: ppuh:B479_22445

25. Fatty-Acid Synthase, EC 2.3.1.85, 2.3.1.86, 4.2.1.59
   HMA <-> H2O + (2E)-Tetradecenoyl-[acp]  (cytosol)
   Genes: ppu:PP_4174 or ppt:PPS_1197

26. Trans Dodec-2-Enoyl-[Acp] Reductase, EC 1.3.1.9, 2.3.1.86
   NAD + Dodecanoyl-ACP <-> (2E)-Dodecenoyl-[acp] + NADH + 2 H+  (cytosol)
   Genes: ppuh:B479_22445

27. Fatty-Acid Synthase, EC 2.3.1.85, 2.3.1.86, 4.2.1.58
   D-3-Hydroxydodecanoyl-[acp] <-> H2O + (2E)-Dodecenoyl-[acp]  (cytosol)
   Genes: ppu:PP_4174 or ppt:PPS_1197

28. 2enoyl-acp reductase (c16:0), EC 1.3.1.9, 2.3.1.86
   NAD + hexadecanoyl-acp <-> (2E)-Hexadecenoyl-[acp] + NADH + H+  (cytosol)
   Genes: ppuh:B479_22445

29. Fatty-Acid Synthase, EC 2.3.1.85, 2.3.1.86, 4.2.1.61
   2 H+ + R-3-hydroxypalmitoyl-acyl-carrierprotein- <-> H2O + (2E)-Hexadecenoyl-[acp]  (cytosol)
   Genes: ppu:PP_4174 or ppt:PPS_1197

30. Trans Oct-2-Enoyl-[Acp] Reductase, EC 1.3.1.9, 2.3.1.86
   NAD + Octanoyl-ACP <-> (2E)-Octenoyl-[acp] + NADH + H+  (cytosol)
   Genes: ppuh:B479_22445

31. Fatty-Acid Synthase, EC 2.3.1.85, 2.3.1.86, 4.2.1.58
   (R)-3-Hydroxyoctanoyl-[acyl-carrier protein] <-> H2O + (2E)-Octenoyl-[acp]  (cytosol)
   Genes: ppu:PP_4174 or ppt:PPS_1197

32. 2enoyl-acp reductase (c10:0), EC 1.3.1.9, 2.3.1.86
   NAD + Decanoyl-ACP <-> (2E)-Decenoyl-[acp] + NADH + 2 H+  (cytosol)
   Genes: ppuh:B479_22445

33. decenoyl-[acyl-carrier-protein] delta2-trans-delta3-cis-isomerase, EC 5.3.3.14
   (2E)-Decenoyl-[acp] <-> cis-3-Decenoyl-[acyl-carrier protein]  (cytosol)
   Genes: ppu:PP_4174

34. Fatty-Acid Synthase, EC 2.3.1.85, 2.3.1.86, 4.2.1.58
   (R)-3-Hydroxydecanoyl-[acyl-carrier protein] <-> H2O + H+ + (2E)-Decenoyl-[acp]  (cytosol)
   Genes: ppu:PP_4174 or ppt:PPS_1197

35. Trans Hex-2-Enoyl-[Acp]-Reductase, EC 1.3.1.9, 2.3.1.86
   NAD + Hexanoyl-ACP <-> (2E)-Hexenoyl-[acp] + NADH + H+  (cytosol)
   Genes: ppuh:B479_22445

36. Fatty-Acid Synthase, EC 2.3.1.85, 2.3.1.86, 4.2.1.58
   D-3-Hydroxyhexanoyl-[acp] <-> H2O + (2E)-Hexenoyl-[acp]  (cytosol)
   Genes: ppu:PP_4174 or ppt:PPS_1197

Genes: ppuh:B479_19350, dps:DP0555, bgm:CAL15_20670, acx:Achr_14370, gej:A0V43_07685, vbo:CKY39_24365, mcub:MCBB_2097, ppuh:B479_19345, mara:D0851_13905, ggh:GHH_c28590, ppuh:B479_12045, snr:SNOUR_18690, ppt:PPS_3574, ppuh:B479_07490, ppuh:B479_12050, lpav:PLANPX_0039, thet:F1847_01145, bli:BL03119, pmq:PM3016_3898, pvc:G3341_09035, mvc:MSVAZ_2437, pfib:PI93_003135, dwd:DSCW_59060, ppuh:B479_07205, ppu:PP_1914, acit:HPK19_04135, ppuh:B479_12060, pagh:NIES204_35430, idi:CWC33_10415, bsd:BLASA_2571, mro:MROS_2738, cag:Cagg_0630, amag:I533_04885, bts:Btus_0756, ppuh:B479_03415, ppuh:B479_06090, ppt:PPS_1583, ppuh:B479_03305, rsd:TGRD_492, ppt:PPS_0555, pmon:X969_05695, ppuh:B479_14760, ppuh:B479_22445, ncn:BZZ01_06855, ppu:PP_4174, ppt:PPS_1197

Subsystem: Fatty acid biosynthesis